MapMan bin: Cell cycle organisation > cytokinesis > phragmoplast disassembly > NACK-PQR signalling pathway > MAPK-kinase (NQK/ANQ)
Species: Schrenkiella parvula
Database: MapMan bin assignment (PLAZA 5.0)
Identifier: 13.4.4.1.3
Parent bin: Cell cycle organisation > cytokinesis > phragmoplast disassembly > NACK-PQR signalling pathway

Genes assigned to this bin (3):
- Sp7g24080
- Sp6g18360
- Sp7g27620
